Biosynthesis of unsaturated fatty acids in Pyrobaculum sp. 1860
Subsystem of Path2Models BMID000000141866, a genome-scale metabolic model of Pyrobaculum sp. 1860. It holds 3 reactions and 6 genes.
The model assigns no subsystems; reactions are grouped by the KEGG pathway of their KEGG reaction, so a group may be only a fragment of its pathway. Arrows are two-way because the pipeline did not curate directions.

reaction | equation | compartment | EC | gene rule | PMID
R07763 | H(+) + 3-Oxostearoyl-[acp] + NADPH ⇌ 3-Hydroxyoctadecanoyl-[acp] + NADP(+) | intracellular | 1.1.1.100 | P186_RS01655 or P186_RS07945 or P186_RS10625 | -
R07759 | H(+) + 3-oxooctadecanoyl-CoA(4-) + NADPH ⇌ 3-hydroxyoctadecanoyl-CoA(4-) + NADP(+) | intracellular | 1.1.1.-, 1.1.1.211, 1.1.1.330 | P186_RS01655 or P186_RS07945 or P186_RS10625 | -
Palmitoyl-CoA hydrolase | H2O + palmitoyl-CoA ⇌ H(+) + palmitate + CoA | intracellular | 3.1.2.2, 3.1.2.22 | P186_RS05245 or P186_RS05290 or P186_RS12590 | -